Pathway: Carbapenem biosynthesis - Xanthomonas hawaiiensis
KEGG pathway xha00332
Organism: Xanthomonas hawaiiensis (Prokaryotes > Bacteria > other Gammaproteobacteria > Xanthomonas)
Projected from a reference pathway through KEGG orthologs, so not all of it need apply to this organism.
Only part of this genome's gene assignments is listed here.
Class: Metabolism > Biosynthesis of other secondary metabolites

Reactions
  L-Glutamate => L-Glutamyl 5-phosphate. ATP + L-Glutamate <=> ADP + L-Glutamyl 5-phosphate (R00239, EC 2.7.2.11). Catalysed by glutamate 5-kinase: proB (PG878_12890).
